Organism: Alkalihalophilus pseudofirmus OF4, genome GCF_000005825.2 (Bacilli); 23 of 26 orthologous groups of one pathway present.

- AlaS, Alanyl-tRNA synthetase (COG0013; EC 6.1.1.7): BPOF4_RS04035 (WP_012957792.1, 879 aa), BPOF4_RS10475 (WP_012959133.1, 398 aa)
- AsnS, Aspartyl/asparaginyl-tRNA synthetase (COG0017; EC 6.1.1.22): BPOF4_RS07705 (WP_012958542.1, 430 aa)
- ArgS, Arginyl-tRNA synthetase (COG0018; EC 6.1.1.19): BPOF4_RS18365 (WP_012960753.1, 556 aa)
- AspS, Aspartyl-tRNA synthetase (COG0173; EC 6.1.1.12): BPOF4_RS03950 (WP_012957775.1, 595 aa)
- CysS, Cysteinyl-tRNA synthetase (COG0215; EC 6.1.1.16): BPOF4_RS00535 (WP_012957116.1, 465 aa)
- GatA, Asp-tRNAAsn/Glu-tRNAGln amidotransferase A subunit or related amidase (COG0154; EC 6.3.5.7): BPOF4_RS02090 (WP_012957401.1, 485 aa), BPOF4_RS02580 (WP_148229483.1, 481 aa), BPOF4_RS17785 (WP_081457701.1, 118 aa)
- GatB, Asp-tRNAAsn/Glu-tRNAGln amidotransferase B subunit (COG0064): BPOF4_RS02095 (WP_012957402.1, 475 aa)
- GatC, Asp-tRNAAsn/Glu-tRNAGln amidotransferase C subunit (COG0721): BPOF4_RS02085 (WP_012957400.1, 96 aa)
- GlyS, Glycyl-tRNA synthetase beta subunit (COG0751; EC 6.1.1.14): BPOF4_RS05810 (WP_012958154.1, 693 aa)
- GlyQ, Glycyl-tRNA synthetase alpha subunit (COG0752; EC 6.1.1.14): BPOF4_RS05805 (WP_012958153.1, 295 aa)
- HisS, Histidyl-tRNA synthetase (COG0124; EC 6.1.1.21): BPOF4_RS03945 (WP_012957774.1, 426 aa)
- IleS, Isoleucyl-tRNA synthetase (COG0060; EC 6.1.1.5): BPOF4_RS12100 (WP_012959468.1, 921 aa)
- LeuS, Leucyl-tRNA synthetase (COG0495; EC 6.1.1.4): BPOF4_RS15565 (WP_012960155.1, 807 aa)
- LysU, Lysyl-tRNA synthetase (class II) (COG1190; EC 6.1.1.6): BPOF4_RS00460 (WP_012957104.1, 499 aa)
- MetG, Methionyl-tRNA synthetase (COG0143; EC 6.1.1.10): BPOF4_RS00230 (WP_012957058.1, 666 aa)
- PheS, Phenylalanyl-tRNA synthetase alpha subunit (COG0016; EC 6.1.1.20): BPOF4_RS14720 (WP_012959986.1, 344 aa)
- PheT, Phenylalanyl-tRNA synthetase beta subunit (COG0072; EC 6.1.1.20): BPOF4_RS14715 (WP_012959985.1, 808 aa)
- ProS, Prolyl-tRNA synthetase (COG0442; EC 6.1.1.15): BPOF4_RS11535 (WP_012959353.1, 572 aa)
- SerS, Seryl-tRNA synthetase (COG0172; EC 6.1.1.11): BPOF4_RS00085 (WP_012957031.1, 424 aa)
- TrpS, Tryptophanyl-tRNA synthetase (COG0180; EC 6.1.1.2): BPOF4_RS10700 (WP_012959179.1, 332 aa), BPOF4_RS13535 (WP_041822932.1, 330 aa)
- TyrS, Tyrosyl-tRNA synthetase (COG0162; EC 6.1.1.1): BPOF4_RS15280 (WP_012960096.1, 414 aa)
- ThrS, Threonyl-tRNA synthetase (COG0441; EC 6.1.1.3): BPOF4_RS14775 (WP_012959997.1, 643 aa)
- ValS, Valyl-tRNA synthetase (COG0525; EC 6.1.1.9): BPOF4_RS14405 (WP_012959923.1, 880 aa)
Not found in this genome: GRS1 (COG0423), LysS (COG1384), SepRS (COG2024)

Pathway or system: Aminoacyl-tRNA synthetases.
